Mannose type O-glycan biosynthesis - Oncorhynchus kisutch (coho salmon)
KEGG pathway oki00515
Organism: Oncorhynchus kisutch (coho salmon) (Eukaryotes > Animals > Fishes > other Teleostei)
Genes are placed on KEGG's reference pathway by orthology. The organism may not use every step.
Class: Metabolism > Glycan biosynthesis and metabolism

Biosynthesis of mammalian O-mannosyl glycans is initiated by the transfer of mannose from mannose-P-Dol to serine or threonine residue, followed by extensions with N-acetylglucosamine (GlcNAc) and galactose (Gal) to generate core M1, M2 and M3 glycans. Core M1 and M2 glycans can then be further attached by fucose residues, sialic acid terminals and sulfatded glucuroinc acid terminals. Core M3 glycan is involved in the synthesis of alpha-dystroglycan, a heavily glycosylated protein found in muscle and brain tissues. Core M3 glycan contains a tandem repeat of ribitol 5-phosphate (Rbo5P) and -alpha3-GlcA-beta3-Xyl- repeating structures. Defects of genes encoding core glycans and modified core M3 glycans are associated with various congenital diseases, such as muscular dystrophies caused by reduced O-mannosylation of alpha-dystroglycan in skeletal muscles.

O-glycan biosynthesis, mannose type (core M3) (module M00872, partly present):
1) Dolichyl phosphate D-mannose + [Protein]-L-serine => (Man)1 (Ser/Thr)1. Dolichyl phosphate D-mannose + [Protein]-L-serine <=> Dolichyl phosphate + G13027 (R07620, EC 2.4.1.109). Catalysed by dolichyl-phosphate-mannose-protein mannosyltransferase: pomt1 (109895645), pomt2 (109904042).
2) (Man)1 (Ser/Thr)1 => (GlcNAc)1 (Man)1 (Ser/Thr)1. Reaction R11407. No gene is listed for this step.
3) (GlcNAc)1 (Man)1 (Ser/Thr)1 => O-mannose core M3. G13087 + UDP-N-acetyl-D-galactosamine <=> O-mannose core M3 + UDP (R12292, EC 2.4.1.313). Catalysed by beta-1,3-N-acetylgalactosaminyltransferase 2: b3galnt2 (109866006).
4) O-mannose core M3 => Phospho-core M3. O-mannose core M3 + ATP <=> Phospho-core M3 + ADP (R12293, EC 2.7.1.183). Catalysed by glycoprotein-mannosyl O6-kinase: pomk (109894713).
5) New starting compound: CTP + D-Ribitol 5-phosphate => CDP-ribitol. CTP + D-Ribitol 5-phosphate <=> Diphosphate + CDP-ribitol (R02921, EC 2.7.7.40). Catalysed by D-ribitol-5-phosphate cytidylyltransferase: crppa (109902091).
6) CDP-ribitol + Phospho-core M3 => (GalNAc)1 (GlcNAc)1 (Man)1 (Rib-ol)1 (P)2 (Ser/Thr)1. Phospho-core M3 + CDP-ribitol <=> G13093 + CMP (R12294, EC 2.7.8.-). Catalysed by fukutin: fktn (109886534).
7) (GalNAc)1 (GlcNAc)1 (Man)1 (Rib-ol)1 (P)2 (Ser/Thr)1 => (GalNAc)1 (GlcNAc)1 (Man)1 (Rib-ol)2 (P)3 (Ser/Thr)1. G13093 + CDP-ribitol <=> G13094 + CMP (R12295, EC 2.7.8.-). Catalysed by fukutin-related protein: 109881121, 109905432.
8) (GalNAc)1 (GlcNAc)1 (Man)1 (Rib-ol)2 (P)3 (Ser/Thr)1 => (GalNAc)1 (GlcNAc)1 (Man)1 (Rib-ol)2 (Xyl)1 (P)3 (Ser/Thr)1. UDP-D-xylose + G13094 <=> UDP + G13095 (R12244, EC 2.4.2.61). Catalysed by alpha-dystroglycan beta1,4-xylosyltransferase: rxylt1 (109888894).
9) (GalNAc)1 (GlcNAc)1 (Man)1 (Rib-ol)2 (Xyl)1 (P)3 (Ser/Thr)1 => (GalNAc)1 (GlcA)1 (GlcNAc)1 (Man)1 (Rib-ol)2 (Xyl)1 (P)3 (Ser/Thr)1. G13095 + UDP-D-glucuronate <=> G13096 + UDP (R12296, EC 2.4.1.-). Catalysed by beta-1,4-glucuronyltransferase 1: b4gat1 (109906409).
10) (GalNAc)1 (GlcA)1 (GlcNAc)1 (Man)1 (Rib-ol)2 (Xyl)1 (P)3 (Ser/Thr)1 => (GalNAc)1 (GlcA)1 (GlcNAc)1 (Man)1 (Rib-ol)2 (Xyl)2 (P)3 (Ser/Thr)1. G13096 + UDP-D-xylose <=> G13097 + UDP (R12297, EC 2.4.2.-). Catalysed by glycosyltransferase-like protein LARGE: 109884765, 109886633, 109887189, 109895561.
11) (GalNAc)1 (GlcA)1 (GlcNAc)1 (Man)1 (Rib-ol)2 (Xyl)2 (P)3 (Ser/Thr)1 => (GalNAc)1 (GlcA)2 (GlcNAc)1 (Man)1 (Rib-ol)2 (Xyl)2 (P)3 (Ser/Thr)1. G13097 + UDP-D-glucuronate <=> G13098 + UDP (R12298, EC 2.4.1.-). Catalysed by glycosyltransferase-like protein LARGE: 109884765, 109886633, 109887189, 109895561.

Further reactions:
(Man)1 (Ser/Thr)1 => (GlcNAc)1 (Man)1 (Ser/Thr)1. UDP-N-acetyl-D-glucosamine + G13027 <=> UDP + G13026 (R07619, EC 2.4.1.-). Catalysed by beta-1,2-N-acetylglucosaminyltransferase: pomgnt1 (109898153).
(GlcNAc)1 (Man)1 (Ser/Thr)1 => (GlcNAc)2 (Man)1 (Ser/Thr)1. UDP-N-acetyl-D-glucosamine + G13026 <=> UDP + G13028 (R07621, EC 2.4.1.-). Catalysed by mannosyl alpha-1,6-glycoprotein beta-1,6-N-acetyl-glucosaminyltransferase, isozyme B: 109865918, 109888546, 109893537, 109897382.

Other genes on the map:
109871592: N-acetyllactosaminide alpha-2,3-sialyltransferase (sialyltransferase 6) [K00781; EC 2.4.3.6]
109874542: N-acetyllactosaminide alpha-2,3-sialyltransferase (sialyltransferase 6) [K00781; EC 2.4.3.6]
109898080: N-acetyllactosaminide alpha-2,3-sialyltransferase (sialyltransferase 6) [K00781; EC 2.4.3.6]
109902776: N-acetyllactosaminide alpha-2,3-sialyltransferase (sialyltransferase 6) [K00781; EC 2.4.3.6]
109866133: 4-galactosyl-N-acetylglucosaminide 3-alpha-L-fucosyltransferase [K03663; EC 2.4.1.152]
109866434: 4-galactosyl-N-acetylglucosaminide 3-alpha-L-fucosyltransferase [K03663; EC 2.4.1.152]
109866436: 4-galactosyl-N-acetylglucosaminide 3-alpha-L-fucosyltransferase [K03663; EC 2.4.1.152]
109866568: 4-galactosyl-N-acetylglucosaminide 3-alpha-L-fucosyltransferase [K03663; EC 2.4.1.152]
109866588: 4-galactosyl-N-acetylglucosaminide 3-alpha-L-fucosyltransferase [K03663; EC 2.4.1.152]
109878152: 4-galactosyl-N-acetylglucosaminide 3-alpha-L-fucosyltransferase [K03663; EC 2.4.1.152]
109878575: 4-galactosyl-N-acetylglucosaminide 3-alpha-L-fucosyltransferase [K03663; EC 2.4.1.152]
109882974: 4-galactosyl-N-acetylglucosaminide 3-alpha-L-fucosyltransferase [K03663; EC 2.4.1.152]
109892020: 4-galactosyl-N-acetylglucosaminide 3-alpha-L-fucosyltransferase [K03663; EC 2.4.1.152]
109893572: 4-galactosyl-N-acetylglucosaminide 3-alpha-L-fucosyltransferase [K03663; EC 2.4.1.152]
fut9a (109895583): 4-galactosyl-N-acetylglucosaminide 3-alpha-L-fucosyltransferase [K03663; EC 2.4.1.152]
109896427: 4-galactosyl-N-acetylglucosaminide 3-alpha-L-fucosyltransferase [K03663; EC 2.4.1.152]
109900903: 4-galactosyl-N-acetylglucosaminide 3-alpha-L-fucosyltransferase [K03663; EC 2.4.1.152]
109901404: 4-galactosyl-N-acetylglucosaminide 3-alpha-L-fucosyltransferase [K03663; EC 2.4.1.152]
109864789: beta-1,4-galactosyltransferase 1 [K07966; EC 2.4.1.22, 2.4.1.90, 2.4.1.38, 2.4.1.-]
109887934: beta-1,4-galactosyltransferase 1 [K07966; EC 2.4.1.22, 2.4.1.90, 2.4.1.38, 2.4.1.-]
109894124: beta-1,4-galactosyltransferase 1-like [K07966; EC 2.4.1.22, 2.4.1.90, 2.4.1.38, 2.4.1.-]
109900444: beta-1,4-galactosyltransferase 1-like [K07966; EC 2.4.1.22, 2.4.1.90, 2.4.1.38, 2.4.1.-]
109901162: beta-1,4-galactosyltransferase 1-like isoform X1 [K07966; EC 2.4.1.22, 2.4.1.90, 2.4.1.38, 2.4.1.-]
109905223: beta-1,4-galactosyltransferase 1 [K07966; EC 2.4.1.22, 2.4.1.90, 2.4.1.38, 2.4.1.-]
109872214: beta-1,4-galactosyltransferase 2 [K07967; EC 2.4.1.22, 2.4.1.90, 2.4.1.38, 2.4.1.-]
109874554: beta-1,4-galactosyltransferase 2 [K07967; EC 2.4.1.22, 2.4.1.90, 2.4.1.38, 2.4.1.-]
b4galt3 (109869196): beta-1,4-galactosyltransferase 3 [K07968; EC 2.4.1.90, 2.4.1.38, 2.4.1.-]
si:dkey-199f5.8 (109902111): beta-1,4-galactosyltransferase 3 [K07968; EC 2.4.1.90, 2.4.1.38, 2.4.1.-]
109909400: beta-1,4-galactosyltransferase 3 [K07968; EC 2.4.1.90, 2.4.1.38, 2.4.1.-]
